# Furfural degradation - Billgrantia antri
KEGG pathway hsv00365
Organism: Billgrantia antri (Prokaryotes > Bacteria > other Gammaproteobacteria > Billgrantia)
Derived from the reference map by orthology, which does not show that the pathway is active here.
Class: Metabolism > Xenobiotics biodegradation and metabolism

Reactions
- 2-Furoate => 2-Furoyl-CoA. ATP + 2-Furoate + CoA <=> AMP + Diphosphate + 2-Furoyl-CoA (R02986, EC 6.2.1.31). Catalysed by 2-furoate---CoA ligase: HNO53_04210.
- 2-Furoyl-CoA => S-(5-Hydroxy-2-furoyl)-CoA. 2-Furoyl-CoA + Acceptor + H2O <=> S-(5-Hydroxy-2-furoyl)-CoA + Reduced acceptor (R02987, EC 1.3.99.8). Catalysed by 2-furoyl-CoA dehydrogenase large subunit: HNO53_04195; 2-furoyl-CoA dehydrogenase FAD binding subunit: HNO53_04200; 2-furoyl-CoA dehydrogenase 2Fe-2S iron sulfur subunit: HNO53_04205.
- 2-Oxoglutaryl-CoA => 2-Oxoglutarate. 2-Oxoglutaryl-CoA + H2O <=> 2-Oxoglutarate + CoA (R10210). Catalysed by 2-oxoglutaroyl-CoA hydrolase: HNO53_04215.
